Organism: Rhodohalobacter barkolensis. Proteins placed by automatic annotation (unreviewed entries).

Sub-pathway: 5-phospho-alpha-D-ribose 1-diphosphate from D-ribose 5-phosphate (route I)
Step 1 of 1: ribose-phosphate diphosphokinase (EC 2.7.6.1). Genes: prs (CWD77_08645, A0A2N0VHI2)
  D-ribose 5-phosphate + ATP = 5-phospho-alpha-D-ribose 1-diphosphate + AMP + H(+) [RHEA:15609]

Not placed at a step:
Member: phosphopentomutase (EC 5.4.2.7). Genes: deoB (CWD77_06560, A0A2N0VLR8)
  alpha-D-ribose 1-phosphate = D-ribose 5-phosphate [RHEA:18793]
  2-deoxy-alpha-D-ribose 1-phosphate = 2-deoxy-D-ribose 5-phosphate [RHEA:27658]

Pathway: 5-phospho-alpha-D-ribose 1-diphosphate biosynthesis (metabolic intermediate biosynthesis) in Rhodohalobacter barkolensis.
